Poxalicum (Penicillium-GEMs): superpathway of histidine, purine, and pyrimidine biosynthesis
Organism: Penicillium oxalicum
8 reactions and 9 genes.
The model file names no subsystems; reactions are grouped by the subsystem or pathway that their identifiers have in BiGG, VMH, KEGG or MetaCyc, so a group may be only a fragment of its pathway.

1. no name ENZRXN66-2249 (UDPKIN-RXN)
   ATP (ATP_CCO-CYTOSOL) + UDP → ADP (ADP_CCO-CYTOSOL) + UTP
   Genes: 9471

2. no name ENZRXN66-367 (CTPSYN-RXN)
   H2O + L-glutamine (GLN_CCO-CYTOSOL) + ATP (ATP_CCO-CYTOSOL) + UTP → phosphate (Pi_CCO-CYTOSOL) + 2 H+ (PROTON_CCO-CYTOSOL) + ADP (ADP_CCO-CYTOSOL) + L-glutamate (GLT_CCO-CYTOSOL) + CTP
   Genes: 2205

3. no name ENZRXN66-5784 (PRPPSYN-RXN)
   D-ribose 5-phosphate + ATP (ATP_CCO-CYTOSOL) ⇌ AMP + H+ (PROTON_CCO-CYTOSOL) + 5-phospho-alpha-D-ribose 1-diphosphate
   Genes: 6679 or 5093 or 6678

4. no name ENZRXN3O-1101 (OROTPDECARB-RXN)
   orotidine 5'-phosphate + H+ (PROTON_CCO-CYTOSOL) → UMP + CO2
   Genes: 4148

5. no name ENZRXN-18493 (RXN-12002)
   ATP (ATP_CCO-CYTOSOL) + UMP → UDP + ADP (ADP_CCO-CYTOSOL)
   Genes: 879

6. no name ENZRXN66-204 (DIHYDROOROT-RXN)
   H+ (PROTON_CCO-CYTOSOL) + N-carbamoyl-L-aspartate → H2O + (S)-dihydroorotate
   Genes: 7937

7. no name ENZRXN3O-1475 (OROPRIBTRANS-RXN)
   5-phospho-alpha-D-ribose 1-diphosphate + orotate → orotidine 5'-phosphate + diphosphate
   Genes: 3089

8. no name ENZRXN66-580 (ASPCARBTRANS-RXN)
   carbamoyl phosphate + L-aspartate (L-ASPARTATE_CCO-CYTOSOL) → phosphate (Pi_CCO-CYTOSOL) + H+ (PROTON_CCO-CYTOSOL) + N-carbamoyl-L-aspartate
   Genes: 7937